A KEGG organism pathway
Organism: Fructilactobacillus hinvesii (Prokaryotes > Bacteria > Bacilli > Fructilactobacillus)
Derived from the reference map by orthology, which does not show that the pathway is active here.

## Reactions
* L-Asparaginyl-tRNA(Asn) => L-Aspartyl-tRNA(Asn). L-Asparaginyl-tRNA(Asn) + L-Glutamate + Orthophosphate + ADP <=> L-Aspartyl-tRNA(Asn) + L-Glutamine + ATP + H2O (R04212, EC 6.3.5.6). Catalysed by aspartyl-tRNA(Asn)/glutamyl-tRNA(Gln) amidotransferase subunit A: gatA (M3M39_03230); aspartyl-tRNA(Asn)/glutamyl-tRNA(Gln) amidotransferase subunit B: gatB (M3M39_03235); aspartyl-tRNA(Asn)/glutamyl-tRNA(Gln) amidotransferase subunit C: gatC (M3M39_03225).
* L-Glutamate => L-Glutamyl-tRNA(Gln). ATP + L-Glutamate + tRNA(Gln) <=> AMP + Diphosphate + L-Glutamyl-tRNA(Gln) (R03651, EC 6.1.1.24). Catalysed by nondiscriminating glutamyl-tRNA synthetase: gltX (M3M39_07075).
* Glutaminyl-tRNA => L-Glutamyl-tRNA(Gln). Glutaminyl-tRNA + L-Glutamate + Orthophosphate + ADP <=> L-Glutamyl-tRNA(Gln) + L-Glutamine + ATP + H2O (R03905, EC 6.3.5.7). Catalysed by aspartyl-tRNA(Asn)/glutamyl-tRNA(Gln) amidotransferase subunit A: gatA; aspartyl-tRNA(Asn)/glutamyl-tRNA(Gln) amidotransferase subunit B: gatB; aspartyl-tRNA(Asn)/glutamyl-tRNA(Gln) amidotransferase subunit C: gatC.
* L-Glutamate => L-Glutamyl-tRNA(Glu). tRNA(Glu) + L-Glutamate + ATP <=> L-Glutamyl-tRNA(Glu) + Diphosphate + AMP (R05578, EC 6.1.1.24). Catalysed by nondiscriminating glutamyl-tRNA synthetase: gltX.

## Other genes on the map
* M3M39_01125: tRNA-Ala [K14218]
* M3M39_03600: tRNA-Ala [K14218]
* M3M39_02925: tRNA-Arg [K14219]
* M3M39_03640: tRNA-Arg [K14219]
* M3M39_03400: tRNA-Arg [K14219]
* M3M39_05440: tRNA-Arg [K14219]
* M3M39_06740: tRNA-Arg [K14219]
* M3M39_05865: tRNA-Asn [K14220]
* M3M39_07170: tRNA-Asn [K14220]
* M3M39_00170: tRNA-Asn [K14220]
* M3M39_00175: tRNA-Asn [K14220]
* M3M39_05845: tRNA-Asp [K14221]
* M3M39_03670: tRNA-Asp [K14221]
* M3M39_03705: tRNA-Asp [K14221]
* M3M39_05820: tRNA-Cys [K14222]
* M3M39_06390: tRNA-Gln [K14223]
* M3M39_07140: tRNA-Gln [K14223]
* M3M39_03695: tRNA-Glu [K14224]
* M3M39_05855: tRNA-Glu [K14224]
* M3M39_06395: tRNA-Glu [K14224]
* M3M39_05720: tRNA-Gly [K14225]
* M3M39_03630: tRNA-Gly [K14225]
* M3M39_02915: tRNA-Gly [K14225]
* M3M39_03680: tRNA-Gly [K14225]
* M3M39_05825: tRNA-His [K14226]
* M3M39_01130: tRNA-Ile [K14227]
* M3M39_03685: tRNA-Ile [K14227]
* M3M39_03595: tRNA-Ile [K14227]
* M3M39_02920: tRNA-Leu [K14228]
* M3M39_03635: tRNA-Leu [K14228]
* M3M39_02905: tRNA-Leu [K14228]
* M3M39_05750: tRNA-Leu [K14228]
* M3M39_05815: tRNA-Leu [K14228]
* M3M39_07110: tRNA-Leu [K14228]
* M3M39_02900: tRNA-Lys [K14229]
* M3M39_01210: tRNA-Lys [K14229]
* M3M39_03620: tRNA-Lys [K14229]
* M3M39_02210: tRNA-Lys [K14229]
* M3M39_03665: tRNA-Met [K14230]
* M3M39_03650: tRNA-Met [K14230]
* M3M39_03700: tRNA-Met [K14230]
* M3M39_03655: tRNA-Ile [K14230]
* M3M39_03675: tRNA-Phe [K14231]
* M3M39_05840: tRNA-Phe [K14231]
* M3M39_02930: tRNA-Pro [K14232]
* M3M39_03645: tRNA-Pro [K14232]
* M3M39_00265: tRNA-Pro [K14232]
* M3M39_03690: tRNA-Ser [K14233]
* M3M39_04100: tRNA-Ser [K14233]
* M3M39_05860: tRNA-Ser [K14233]
* M3M39_03660: tRNA-Ser [K14233]
* M3M39_03625: tRNA-Thr [K14234]
* M3M39_07435: tRNA-Thr [K14234]
* M3M39_02910: tRNA-Thr [K14234]
* M3M39_07165: tRNA-Thr [K14234]
* M3M39_05830: tRNA-Trp [K14235]
* M3M39_05835: tRNA-Tyr [K14236]
* M3M39_07145: tRNA-Tyr [K14236]
* M3M39_02895: tRNA-Val [K14237]
* M3M39_05850: tRNA-Val [K14237]
* M3M39_03615: tRNA-Val [K14237]

This pathway is Aminoacyl-tRNA biosynthesis - Fructilactobacillus hinvesii.
KEGG pathway fhin00970
Class: Genetic Information Processing > Translation
